Organism: Kerstersia gyiorum. Proteins placed by automatic annotation (unreviewed entries).

Sub-pathway: GMP from XMP (L-Gln route)
Step 1 of 1: GMP synthase (glutamine-hydrolyzing) (EC 6.3.5.2). Genes: guaA (AAV32_06070, A0A171KUM6)
  XMP + L-glutamine + ATP + H2O = GMP + L-glutamate + AMP + diphosphate + 2 H(+) [RHEA:11680]

Pathway: GMP biosynthesis (purine metabolism) in Kerstersia gyiorum.
